Peptidoglycan biosynthesis in Dickeya poaceiphila

Class: Cell wall biogenesis. Proteins placed by automatic annotation (unreviewed entries).

Member: D-alanine--D-alanine ligase (EC 6.3.2.4). Genes: ddlA (Dpoa569_0003235, A0A5B8IAX3)
  2 D-alanine + ATP = D-alanyl-D-alanine + ADP + phosphate + H(+) [RHEA:11224]
Member: UDP-N-acetylmuramate dehydrogenase (EC 1.3.1.98). Genes: murB (Dpoa569_0000212, A0A5B8HFD7)
  UDP-N-acetyl-alpha-D-muramate + NADP(+) = UDP-N-acetyl-3-O-(1-carboxyvinyl)-alpha-D-glucosamine + NADPH + H(+) [RHEA:12248]
Member: glutamate racemase (EC 5.1.1.3). Genes: murI (Dpoa569_0000205, A0A5B8I0Q1)
  L-glutamate = D-glutamate [RHEA:12813]
Member: UDP-N-acetylmuramoyl-L-alanine--D-glutamate ligase (EC 6.3.2.9). Genes: murD (Dpoa569_0000625, A0A5B8I2B8)
  UDP-N-acetyl-alpha-D-muramoyl-L-alanine + D-glutamate + ATP = UDP-N-acetyl-alpha-D-muramoyl-L-alanyl-D-glutamate + ADP + phosphate + H(+) [RHEA:16429]
Member: UDP-N-acetylglucosamine 1-carboxyvinyltransferase (EC 2.5.1.7). Genes: murA (Dpoa569_0003677, A0A5B8HTQ1)
  phosphoenolpyruvate + UDP-N-acetyl-alpha-D-glucosamine = UDP-N-acetyl-3-O-(1-carboxyvinyl)-alpha-D-glucosamine + phosphate [RHEA:18681]
Member: UDP-N-acetylmuramate--L-alanine ligase (EC 6.3.2.8). Genes: murC (Dpoa569_0000628, A0A5B8I6S4)
  UDP-N-acetyl-alpha-D-muramate + L-alanine + ATP = UDP-N-acetyl-alpha-D-muramoyl-L-alanine + ADP + phosphate + H(+) [RHEA:23372]
Member: UDP-N-acetylmuramoyl-L-alanyl-D-glutamate--2,6-diaminopimelate ligase (EC 6.3.2.13). Genes: murE (Dpoa569_0000622, A0A5B8I2F0)
  UDP-N-acetyl-alpha-D-muramoyl-L-alanyl-D-glutamate + meso-2,6-diaminopimelate + ATP = UDP-N-acetyl-alpha-D-muramoyl-L-alanyl-gamma-D-glutamyl-meso-2,6-diaminopimelate + ADP + phosphate + H(+) [RHEA:23676]
Member: peptidoglycan glycosyltransferase (EC 2.4.99.28). Genes: ftsW (Dpoa569_0000626, A0A5B8HFM0), mrcB (Dpoa569_0000869, A0A5B8HIL1), mrcA (Dpoa569_0000370, A0A5B8HZN6), mtgA (Dpoa569_0003662, A0A5B8IBU4), mrdB (Dpoa569_0002617, A0A5B8IFE0)
  [GlcNAc-(1->4)-Mur2Ac(oyl-L-Ala-gamma-D-Glu-L-Lys-D-Ala-D-Ala)](n)-di-trans,octa-cis-undecaprenyl diphosphate + beta-D-GlcNAc-(1->4)-Mur2Ac(oyl-L-Ala-gamma-D-Glu-L-Lys-D-Ala-D-Ala)-di-trans,octa-cis-undecaprenyl diphosphate = [GlcNAc-(1->4)-Mur2Ac(oyl-L-Ala-gamma-D-Glu-L-Lys-D-Ala-D-Ala)](n+1)-di-trans,octa-cis-undecaprenyl diphosphate + di-trans,octa-cis-undecaprenyl diphosphate + H(+) [RHEA:23708]
Member: UDP-N-acetylmuramoyl-tripeptide--D-alanyl-D-alanine ligase (EC 6.3.2.10). Genes: murF (Dpoa569_0000623, A0A5B8I0J2)
  D-alanyl-D-alanine + UDP-N-acetyl-alpha-D-muramoyl-L-alanyl-gamma-D-glutamyl-meso-2,6-diaminopimelate + ATP = UDP-N-acetyl-alpha-D-muramoyl-L-alanyl-gamma-D-glutamyl-meso-2,6-diaminopimeloyl-D-alanyl-D-alanine + ADP + phosphate + H(+) [RHEA:28374]
Member: phospho-N-acetylmuramoyl-pentapeptide-transferase (EC 2.7.8.13). Genes: mraY (Dpoa569_0000624, A0A5B8I2C6)
  UDP-N-acetyl-alpha-D-muramoyl-L-alanyl-gamma-D-glutamyl-meso-2,6-diaminopimeloyl-D-alanyl-D-alanine + di-trans,octa-cis-undecaprenyl phosphate = di-trans,octa-cis-undecaprenyl diphospho-N-acetyl-alpha-D-muramoyl-L-alanyl-D-glutamyl-meso-2,6-diaminopimeloyl-D-alanyl-D-alanine + UMP [RHEA:28386]
Member: undecaprenyldiphospho-muramoylpentapeptide beta-N-acetylglucosaminyltransferase (EC 2.4.1.227). Genes: murG (Dpoa569_0000627, A0A5B8HH24)
  di-trans,octa-cis-undecaprenyl diphospho-N-acetyl-alpha-D-muramoyl-L-alanyl-D-glutamyl-meso-2,6-diaminopimeloyl-D-alanyl-D-alanine + UDP-N-acetyl-alpha-D-glucosamine = di-trans,octa-cis-undecaprenyl diphospho-[N-acetyl-alpha-D-glucosaminyl-(1->4)]-N-acetyl-alpha-D-muramoyl-L-alanyl-D-glutamyl-meso-2,6-diaminopimeloyl-D-alanyl-D-alanine + UDP + H(+) [RHEA:31227]
Other members. Genes: ldtD (Dpoa569_0001557, A0A5B8HIT1), Dpoa569_0001591 (A0A5B8HKT9), mrdA (Dpoa569_0002616, A0A5B8HPT8), murJ (Dpoa569_0002068, A0A5B8I5B9), dacA (Dpoa569_0002619, A0A5B8I718), ftsI (Dpoa569_0000621, A0A5B8I782), ftsI (Dpoa569_0002450, A0A5B8I819), Dpoa569_0003244 (A0A5B8I960), Dpoa569_0003018 (A0A5B8I9W2), Dpoa569_0002177 (A0A5B8IDU1)
